# Glycerolipid metabolism - Mesorhizobium maamorense
KEGG pathway meor00561
Organism: Mesorhizobium maamorense (Prokaryotes > Bacteria > Alphaproteobacteria > Mesorhizobium)
The steps and any description are KEGG's general ones. This genome's genes are matched to them by orthology.
Only part of this genome's gene assignments is listed here.
Class: Metabolism > Lipid metabolism

## Reactions
Digalactosyl-diacylglycerol => 1,2-Diacyl-3-beta-D-galactosyl-sn-glycerol. Digalactosyl-diacylglycerol + H2O <=> 1,2-Diacyl-3-beta-D-galactosyl-sn-glycerol + D-Galactose (R04470, EC 3.2.1.22). Catalysed by alpha-galactosidase: ACIU1A_20430.
